Prephenate biosynthesis in Photorhabdus aegyptia

Class: Metabolic intermediate biosynthesis. Proteins placed by automatic annotation (unreviewed entries).

Sub-pathway: prephenate from chorismate
Step 1 of 1: chorismate mutase (EC 5.4.99.5); prephenate dehydrogenase (EC 1.3.1.12). Genes: BA1DRAFT_03925 (A0A022PF64)
  chorismate = prephenate [RHEA:13897]
  prephenate + NAD(+) = 3-(4-hydroxyphenyl)pyruvate + CO2 + NADH [RHEA:13869]
Step 1 of 1: chorismate mutase (EC 5.4.99.5); prephenate dehydratase (EC 4.2.1.51). Genes: BA1DRAFT_03921 (A0A022PDG7)
  chorismate = prephenate [RHEA:13897]
  prephenate + H(+) = 3-phenylpyruvate + CO2 + H2O [RHEA:21648]

Not placed at a step:
Other members. Genes: BA1DRAFT_03824 (A0A022PDS8)
